Organism: Beta vulgaris
Source: MapMan bin assignment (PLAZA 5.0)

Genes assigned to this bin (1):
- EL10Ac9g21440

MapMan bin: Protein biosynthesis > ribosome biogenesis > small ribosomal subunit (SSU) > SSU processome > pre-40S ribosomal subunit nuclear assembly > MPP10 module > assembly factor (Mpp10)
Identifier: 17.1.3.2.1.1.3
Parent bin: Protein biosynthesis > ribosome biogenesis > small ribosomal subunit (SSU) > SSU processome > pre-40S ribosomal subunit nuclear assembly > MPP10 module
